# Butanoate metabolism - Luteimonas fraxinea
KEGG pathway lfx00650
Organism: Luteimonas fraxinea (Prokaryotes > Bacteria > other Gammaproteobacteria > Luteimonas)
Derived from the reference map by orthology, which does not show that the pathway is active here.
Class: Metabolism > Carbohydrate metabolism

## Ketone body biosynthesis, acetyl-CoA => acetoacetate/3-hydroxybutyrate/acetone (module M00088, partly present)
Step 1: Acetyl-CoA <=> Acetoacetyl-CoA. 2 Acetyl-CoA <=> CoA + Acetoacetyl-CoA (R00238, EC 2.3.1.9). Catalysed by acetyl-CoA C-acetyltransferase: LU699_07800, LU699_16510.
Step 2: Acetoacetyl-CoA + Acetyl-CoA => (S)-3-Hydroxy-3-methylglutaryl-CoA. Reaction R01978. No gene is listed for this step.
Step 3: (S)-3-Hydroxy-3-methylglutaryl-CoA => Acetoacetate + Acetyl-CoA. (S)-3-Hydroxy-3-methylglutaryl-CoA <=> Acetyl-CoA + Acetoacetate (R01360, EC 4.1.3.4). Catalysed by hydroxymethylglutaryl-CoA lyase: LU699_17780.
Step 4: Acetoacetate <=> (R)-3-Hydroxybutanoate. (R)-3-Hydroxybutanoate + NAD+ <=> Acetoacetate + NADH + H+ (R01361, EC 1.1.1.30). Catalysed by 3-hydroxybutyrate dehydrogenase: LU699_02285.
Step 5: From the product of step 3: Acetoacetate => Acetone. Reaction R01366. No gene is listed for this step.

## Further reactions
Succinate <=> Fumarate. Quinone + Succinate <=> Hydroquinone + Fumarate (R02164, EC 1.3.5.1). Catalysed by succinate dehydrogenase flavoprotein subunit: sdhA (LU699_16295); succinate dehydrogenase iron-sulfur subunit: LU699_16300; succinate dehydrogenase cytochrome b subunit: sdhC (LU699_16285); succinate dehydrogenase membrane anchor subunit: sdhD (LU699_16290).
Pyruvate => (S)-2-Acetolactate. (S)-2-Acetolactate + CO2 <=> 2 Pyruvate (R00226, EC 2.2.1.6). Catalysed by acetolactate synthase I/II/III large subunit: ilvG (LU699_10615), LU699_15910; acetolactate synthase II small subunit: LU699_10610.
Crotonoyl-CoA => Butanoyl-CoA. Butanoyl-CoA + NAD+ <=> Crotonoyl-CoA + NADH + H+ (R01171, EC 1.3.1.44). Catalysed by enoyl-[acyl-carrier protein] reductase / trans-2-enoyl-CoA reductase (NAD+): LU699_14685.
Crotonoyl-CoA <=> (S)-3-Hydroxybutanoyl-CoA. (S)-3-Hydroxybutanoyl-CoA <=> Crotonoyl-CoA + H2O (R03026, EC 4.2.1.150, 4.2.1.17). Catalysed by short-chain-enoyl-CoA hydratase: LU699_14835; 3-hydroxyacyl-CoA dehydrogenase / enoyl-CoA hydratase / 3-hydroxybutyryl-CoA epimerase: LU699_00705.
(S)-3-Hydroxybutanoyl-CoA <=> Acetoacetyl-CoA. (S)-3-Hydroxybutanoyl-CoA + NAD+ <=> Acetoacetyl-CoA + NADH + H+ (R01975, EC 1.1.1.35). Catalysed by 3-hydroxyacyl-CoA dehydrogenase / enoyl-CoA hydratase / 3-hydroxybutyryl-CoA epimerase: LU699_00705; 3-hydroxyacyl-CoA dehydrogenase: LU699_17335.
(S)-3-Hydroxybutanoyl-CoA <=> (R)-3-Hydroxybutanoyl-CoA (R03276, EC 5.1.2.3). Catalysed by 3-hydroxyacyl-CoA dehydrogenase / enoyl-CoA hydratase / 3-hydroxybutyryl-CoA epimerase: LU699_00705.
(R)-3-Hydroxybutanoyl-CoA <=> Acetoacetyl-CoA. (R)-3-Hydroxybutanoyl-CoA + NADP+ <=> Acetoacetyl-CoA + NADPH + H+ (R01977, EC 1.1.1.36). Catalysed by acetoacetyl-CoA reductase: phbB (LU699_00200), phbB (LU699_00210).
(R)-3-Hydroxybutanoyl-CoA <=> Poly-beta-hydroxybutyrate. n (R)-3-Hydroxybutanoyl-CoA <=> Poly-beta-hydroxybutyrate + n CoA (R04254, EC 2.3.1.304). Catalysed by poly[(R)-3-hydroxyalkanoate] polymerase subunit PhaC: phaC (LU699_01850); poly[(R)-3-hydroxyalkanoate] polymerase subunit PhaE: phaE (LU699_01855).
Poly-beta-hydroxybutyrate <=> (R)-3-((R)-3-Hydroxybutanoyloxy)butanoate. Poly-beta-hydroxybutyrate + H2O <=> Poly[(R)-3-hydroxybutanoate]x + (R)-3-((R)-3-Hydroxybutanoyloxy)butanoate (R05118, EC 3.1.1.75). Catalysed by poly(3-hydroxybutyrate) depolymerase: phaZ (LU699_02305).
(R)-3-((R)-3-Hydroxybutanoyloxy)butanoate <=> (R)-3-Hydroxybutanoate. (R)-3-((R)-3-Hydroxybutanoyloxy)butanoate + H2O <=> 2 (R)-3-Hydroxybutanoate (R00048, EC 3.1.1.22). Catalysed by hydroxybutyrate-dimer hydrolase: LU699_14210.

## Other genes on the map
LU699_12010: CoA transferase subunit
LU699_12015: CoA transferase subunit
